Pathway: Lysosome - Encephalitozoon hellem
KEGG pathway ehe04142
Organism: Encephalitozoon hellem (Eukaryotes > Fungi > Fungi incertae sedis > Microsporidia)
Derived from the reference map by orthology, which does not show that the pathway is active here.
Class: Cellular Processes > Transport and catabolism

Genes:
EHEL_060710: vesicle coat complex subunit [K12392]
EHEL_111170: V/A-type ATP synthase catalytic subunit A [K02145; EC 7.1.2.2]
EHEL_101050: V-type ATP synthase subunit B [K02147]
EHEL_030410: vacuolar H+-ATPase V1 sector subunit C [K02148]
EHEL_100110: vacuolar-type H+-ATPase subunit D [K02149]
EHEL_050450: vacuolar ATP synthase subunit E-like protein [K02150]
EHEL_030190: V-type ATPase subunit F [K02151]
EHEL_080170: vacuolar H+-ATPase V1 sector subunit H [K02144]
EHEL_091820: vacuolar-type H+-ATPase subunit I [K02154]
EHEL_060110: putative ATPase [K03661]
EHEL_031040: putative V-type ATP synthase subunit [K02155]
EHEL_071330: putative V-type ATP synthase [K02155]
EHEL_081490: vacuolar-type H+-ATPase [K02146]
EHEL_051100: ADP-ribosylation factor family domain-containing protein [K07955]
EHEL_040590: vacuolar protein sorting-associated protein [K19525]
